Photosynthesis > photophosphorylation > cyclic electron flow > PGR5-PGRL1 complex > component PGR5
Oryza alta, MapMan bin assignment (PLAZA 5.0)

Identifier: 1.1.6.1.1
Parent bin: Photosynthesis > photophosphorylation > cyclic electron flow > PGR5-PGRL1 complex

Genes assigned to this bin (1):
- GWHGAZTO096403
